Folate transport and metabolism - Pimephales promelas (fathead minnow)
KEGG pathway pprm04981
Organism: Pimephales promelas (fathead minnow) (Eukaryotes > Animals > Fishes > Cypriniformes)
The steps and any description are KEGG's general ones. This genome's genes are matched to them by orthology.
Class: Organismal Systems > Digestive system

[Genes]
  zgc:153031 (120461970): dihydrofolate reductase [K00287; EC 1.5.1.3]
  dhfr (120479015): dihydrofolate reductase [K00287; EC 1.5.1.3]
  mthfd1b (120462370): methylenetetrahydrofolate dehydrogenase (NADP+) / methenyltetrahydrofolate cyclohydrolase / formyltetrahydrofolate synthetase [K00288; EC 1.5.1.5, 3.5.4.9, 6.3.4.3]
  mthfd1a (120494079): methylenetetrahydrofolate dehydrogenase (NADP+) / methenyltetrahydrofolate cyclohydrolase / formyltetrahydrofolate synthetase [K00288; EC 1.5.1.5, 3.5.4.9, 6.3.4.3]
  bhmt (120461919): betaine--homocysteine S-methyltransferase 1 [K00544; EC 2.1.1.5]
  zgc:172121 (120493131): homocysteine S-methyltransferase YbgG isoform X1 [K00547; EC 2.1.1.10]
  mtr (120487107): methionine synthase-like isoform X1 [K00548; EC 2.1.1.13]
  120487109: methionine synthase-like isoform X1 [K00548; EC 2.1.1.13]
  tyms (120477376): thymidylate synthase [K00560; EC 2.1.1.45]
  shmt2 (120464728): serine hydroxymethyltransferase, mitochondrial [K00600; EC 2.1.2.1]
  120490231: serine hydroxymethyltransferase, cytosolic-like isoform X1 [K00600; EC 2.1.2.1]
  120490232: serine hydroxymethyltransferase, cytosolic-like [K00600; EC 2.1.2.1]
  fpgs (120470135): LOW QUALITY PROTEIN: folylpolyglutamate synthase, mitochondrial [K01930; EC 6.3.2.17]
  mthfs (120479399): 5-formyltetrahydrofolate cyclo-ligase [K01934; EC 6.3.3.2]
  abcc6b.2 (120489214): multidrug resistance-associated protein 1 [K05665; EC 7.6.2.3]
  abcc1 (120489616): multidrug resistance-associated protein 1 isoform X1 [K05665; EC 7.6.2.3]
  abcc6a (120491367): multidrug resistance-associated protein 1 [K05665; EC 7.6.2.3]
  abcc2 (120492254): canalicular multispecific organic anion transporter 1 isoform X1 [K05666]
  abcc3 (120464293): ATP-binding cassette sub-family C member 3 isoform X1 [K05667]
  120464302: ATP-binding cassette sub-family C member 3-like isoform X1 [K05667]
  abcc5 (120459907): multidrug resistance-associated protein 5-like [K05668]
  120459927: multidrug resistance-associated protein 5-like [K05668]
  wu:fb13g09 (120461082): multidrug resistance-associated protein 5 isoform X1 [K05668]
  abcc4 (120491427): multidrug resistance-associated protein 4 [K05673]
  abcg2d (120460609): broad substrate specificity ATP-binding cassette transporter ABCG2d [K05681]
  abcg2b (120463342): broad substrate specificity ATP-binding cassette transporter ABCG2b [K05681]
  abcg2c (120480684): broad substrate specificity ATP-binding cassette transporter ABCG2c isoform X1 [K05681]
  120494430: broad substrate specificity ATP-binding cassette transporter ABCG2-like [K05681]
  120494710: broad substrate specificity ATP-binding cassette transporter ABCG2-like [K05681]
  120494718: LOW QUALITY PROTEIN: broad substrate specificity ATP-binding cassette transporter ABCG2-like [K05681]
  slc22a6l (120494676): solute carrier family 22 member 6 [K08203]
  rtbdn (120476273): retbindin [K13649]
  folr (120478254): folate receptor [K13649]
  slco2b1 (120494444): solute carrier organic anion transporter family member 2B1 [K14352]
  120494445: solute carrier organic anion transporter family member 2B1-like [K14352]
  slc19a1 (120467004): reduced folate transporter isoform X1 [K14609]
  slc46a1 (120472356): proton-coupled folate transporter isoform X1 [K14613]
  zgc:174356 (120476183): proton-coupled folate transporter [K14613]
  mthfr (120490013): methylenetetrahydrofolate reductase (NADPH) [K25004; EC 1.5.1.53]
